Solute transport > carrier-mediated transport > DMT superfamily > NST-TPT group > nucleotide sugar transporter (UAfT)
Solanum lycopersicum, MapMan bin assignment (MapMan store resource 539)

Identifier: 24.2.1.1.10
Parent bin: Solute transport > carrier-mediated transport > DMT superfamily > NST-TPT group

Genes assigned to this bin (7):
- LOC101248984 (probable sugar phosphate/phosphate translocator At4g32390)
- LOC101250185 (probable sugar phosphate/phosphate translocator At3g17430)
- LOC101256130 (probable sugar phosphate/phosphate translocator At3g14410)
- LOC101259272 (probable sugar phosphate/phosphate translocator At2g25520)
- LOC101259695 (probable sugar phosphate/phosphate translocator At3g17430)
- LOC101262284 (probable sugar phosphate/phosphate translocator At4g32390)
- LOC101268700 (probable sugar phosphate/phosphate translocator At3g14410)
